Cysteine Metabolism in Myroides guanonis DSM 26542
Subsystem of EMBL GEMs Myroides guanonis DSM 26542, a genome-scale metabolic model of Myroides guanonis DSM 26542. It holds 13 reactions and 14 genes.
The model file names no subsystems; reactions are grouped by the subsystem or pathway that their identifiers have in BiGG, VMH, KEGG or MetaCyc, so a group may be only a fragment of its pathway.

reaction | equation | compartment | EC | gene rule | PMID
Alanyl aminopeptidase (cys-gly) | Cys-Gly + H2O -> L-Cysteine + Glycine | cytosol | 3.4.13.18 | WP_090677865.1 or WP_090678878.1 or WP_090678944.1 | -
Cysteine synthase  Thiosulfate | O-Acetyl-L-serine + Reduced thioredoxin + Thiosulfate <-> Acetate + L-Cysteine + H+ + Sulfite + Oxidized thioredoxin | cytosol | 2.5.1.47, 2.5.1.49, 4.2.99.8 | WP_090677701.1 | -
Cysteine Desulfhydrase | L-Cysteine + H2O -> Hydrogen sulfide + Ammonium + Pyruvate | cytosol | 4.4.1.8 | WP_090677900.1 or WP_090678067.1 or WP_090678811.1 | -
Cysteine synthase | O-Acetyl-L-serine + Hydrogen sulfide -> Acetate + L-Cysteine + H+ | cytosol | 2.5.1.65 | WP_090677701.1 or WP_090679871.1 or WP_090680113.1 | -
Cysteine desulfurase | L-Cysteine -> L-Alanine + Sulfur | cytosol | - | WP_090678944.1 | -
Cysteine synthase | O-Acetyl-L-serine + Hydrogen sulfide -> Acetate + L-Cysteine | cytosol | 2.5.1.47, 2.5.1.65 | WP_090677701.1 | -
Sulfite reductase  NADPH2 | 5 H+ + 3 NADPH + Sulfite -> 3 H2O + Hydrogen sulfide + 3 NADP+ | cytosol | 1.8.1.2 | - | -
Sulfate adenyltransferase | ATP + GTP + H2O + Sulfate -> Adenosine 5'-phosphosulfate + GDP + Phosphate + Diphosphate | cytosol | 2.7.7.4 | WP_090677883.1 | -
Adenylyl-sulfate kinase | Adenosine 5'-phosphosulfate + ATP -> ADP + H+ + 3'-Phosphoadenylyl sulfate | cytosol | 2.7.1.25 | WP_090678150.1 | -
Phosphoadenylyl-sulfate reductase (thioredoxin) | 3'-Phosphoadenylyl sulfate + Reduced thioredoxin -> 2 H+ + Adenosine 3',5'-bisphosphate + Sulfite + Oxidized thioredoxin | cytosol | 1.8.4.8 | WP_090679543.1 | -
3',5'-bisphosphate nucleotidase | H2O + Adenosine 3',5'-bisphosphate -> AMP + Phosphate | cytosol | 3.1.3.7 | WP_090679491.1 | -
Serine O-acetyltransferase | Acetyl-CoA + L-Serine <-> O-Acetyl-L-serine + CoA | cytosol | 2.3.1.30 | WP_090680111.1 | -
O-acetyl-L-serine sulfhydrylase | O-Acetyl-L-serine + Thiosulfate -> Acetate + S-Sulfo-L-cysteine | cytosol | 2.5.1.47 | WP_090677701.1 | -

Genes: WP_090678150.1, WP_090677701.1, WP_090677865.1, WP_090678878.1, WP_090678944.1, WP_090679491.1, WP_090677900.1, WP_090678067.1, WP_090678811.1, WP_090679871.1, WP_090680113.1, WP_090679543.1, WP_090677883.1, WP_090680111.1